NAD(+) biosynthesis in Metarhizium album ARSEF 1941

Class: Cofactor biosynthesis. Proteins placed by automatic annotation (unreviewed entries).

Sub-pathway: nicotinate D-ribonucleotide from nicotinate
Step 1 of 1: nicotinate phosphoribosyltransferase (EC 6.3.4.21). Genes: MAM_06075 (A0A0B2WSP0)
  5-phospho-alpha-D-ribose 1-diphosphate + nicotinate + ATP + H2O = nicotinate beta-D-ribonucleotide + ADP + phosphate + diphosphate [RHEA:36163]

Sub-pathway: quinolinate from L-kynurenine
Step 2 of 3: kynureninase (EC 3.7.1.3). Genes: BNA5 (MAM_07436, A0A0B2WFH3)
  3-hydroxy-L-kynurenine + H2O = 3-hydroxyanthranilate + L-alanine + H(+) [RHEA:25143]
  L-kynurenine + H2O = anthranilate + L-alanine + H(+) [RHEA:16813]
Step 3 of 3: 3-hydroxyanthranilate 3,4-dioxygenase (EC 1.13.11.6). Genes: BNA1 (MAM_05744, A0A0B2WU58)
  3-hydroxyanthranilate + O2 = (2Z,4Z)-2-amino-3-carboxymuconate 6-semialdehyde [RHEA:17953]

Sub-pathway: nicotinate D-ribonucleotide from quinolinate
Step 1 of 1: nicotinate-nucleotide diphosphorylase (carboxylating) (EC 2.4.2.19). Genes: MAM_00369 (A0A0B2X6J5)
  nicotinate beta-D-ribonucleotide + CO2 + diphosphate = quinolinate + 5-phospho-alpha-D-ribose 1-diphosphate + 2 H(+) [RHEA:12733]

Sub-pathway: deamido-NAD(+) from nicotinate D-ribonucleotide
Step 1 of 1: nicotinate-nucleotide adenylyltransferase (EC 2.7.7.18); nicotinamide-nucleotide adenylyltransferase (EC 2.7.7.1). Genes: MAM_02167 (A0A0B2X222), MAM_01061 (A0A0B2X910)
  nicotinate beta-D-ribonucleotide + ATP + H(+) = deamido-NAD(+) + diphosphate [RHEA:22860]
  beta-nicotinamide D-ribonucleotide + ATP + H(+) = diphosphate + NAD(+) [RHEA:21360]

Sub-pathway: NAD(+) from deamido-NAD(+) (L-Gln route)
Step 1 of 1: NAD(+) synthase (glutamine-hydrolyzing) (EC 6.3.5.1). Genes: MAM_01058 (A0A0B2X0J2)
  deamido-NAD(+) + L-glutamine + ATP + H2O = L-glutamate + AMP + diphosphate + NAD(+) + H(+) [RHEA:24384]
